Corynebacterium-Pseudopelargi (paromita98/RECONSTRUCTION-OF-GENOME-SCALE-METABOLIC-MODEL): ceramide and sphingolipid recycling and degradation (yeast)
Organism: Corynebacterium pseudopelargi
56 reactions and 9 genes.

reaction | equation | compartment | EC | gene rule | PMID
2,5-dioxopentanoate:NADP+ 5-oxidoreductase | H2O + NADP + 2,5-Dioxopentanoate <=> 2 H+ + 2-Oxoglutarate + NADPH | cytosol | 1.2.1.26 | NZ_CP033898_1_149869_148412 or NZ_CP033898_1_1668525_1667101 or NZ_CP033898_1_1733882_1732407 or NZ_CP033898_1_1740714_1742144 | -
Acetaldehyde:NAD+ oxidoreductase | H2O + NAD + Acetaldehyde => 2 H+ + NADH + Acetate | cytosol | 1.2.1.5 | NZ_CP033898_1_149869_148412 or NZ_CP033898_1_1668525_1667101 or NZ_CP033898_1_1733882_1732407 or NZ_CP033898_1_1740714_1742144 | -
3-aminopropanal:NAD+ oxidoreductase | 2 H+ + NADH + beta-Alanine <=> H2O + NAD + 3-Aminopropanal | cytosol | 1.2.1.5 | NZ_CP033898_1_149869_148412 or NZ_CP033898_1_1668525_1667101 or NZ_CP033898_1_1733882_1732407 or NZ_CP033898_1_1740714_1742144 | -
Butanoate:CoA ligase (AMP-forming) | ATP + CoA + Butyrate => PPi + H+ + AMP + Butyryl-CoA | cytosol | 6.2.1.3 | NZ_CP033898_1_2130584_2132251 | -
Palmitate:CoA ligase (AMP-forming) | ATP + CoA + Palmitate => PPi + H+ + AMP + Palmitoyl-CoA | cytosol | 6.2.1.3 | NZ_CP033898_1_2130584_2132251 | -
D-Glyceraldehyde:NAD+ oxidoreductase | H2O + NAD + D-Glyceraldehyde => 2 H+ + NADH + Glycerate | cytosol | 1.2.1.3, 1.1.1.70 | NZ_CP033898_1_149869_148412 or NZ_CP033898_1_1668525_1667101 or NZ_CP033898_1_1733882_1732407 or NZ_CP033898_1_1740714_1742144 | -
4-Aminobutyraldehyde:NAD+ oxidoreductase | H2O + NADP + 4-Aminobutanal => 2 H+ + NADPH + GABA | cytosol | 1.2.1.3, 1.1.1.70 | NZ_CP033898_1_149869_148412 or NZ_CP033898_1_1668525_1667101 or NZ_CP033898_1_1733882_1732407 or NZ_CP033898_1_1740714_1742144 | -
4-aminobutanal:NAD+ 1-oxidoreductase | H2O + NAD + 4-Aminobutanal => 2 H+ + NADH + GABA | cytosol | 1.2.1.3, 1.1.1.70 | NZ_CP033898_1_149869_148412 or NZ_CP033898_1_1668525_1667101 or NZ_CP033898_1_1733882_1732407 or NZ_CP033898_1_1740714_1742144 | -
Indole-3-acetaldehyde:NAD+ oxidoreductase | H2O + NAD + Indoleacetaldehyde <=> 2 H+ + NADH + Indoleacetate | cytosol | 1.2.1.3, 1.1.1.70 | NZ_CP033898_1_149869_148412 or NZ_CP033898_1_1668525_1667101 or NZ_CP033898_1_1733882_1732407 or NZ_CP033898_1_1740714_1742144 | -
2-Propyn-1-al:NAD+ oxidoreductase | H2O + NAD + 2-Propyn-1-al <=> 2 H+ + NADH + Propynoate | cytosol | 1.2.1.3, 1.1.1.70 | NZ_CP033898_1_149869_148412 or NZ_CP033898_1_1668525_1667101 or NZ_CP033898_1_1733882_1732407 or NZ_CP033898_1_1740714_1742144 | -
D-Glucuronolactone:NAD+ oxidoreductase | 2 H2O + NAD + Glucurone => 3 H+ + NADH + D-Glucarate | cytosol | 1.2.1.3, 1.1.1.70 | NZ_CP033898_1_149869_148412 or NZ_CP033898_1_1668525_1667101 or NZ_CP033898_1_1733882_1732407 or NZ_CP033898_1_1740714_1742144 | -
4-Trimethylammoniobutanal:NAD+ 1-oxidoreductase | H2O + NAD + 4-Trimethylammoniobutanal <=> 2 H+ + NADH + gamma-butyrobetaine | cytosol | 1.2.1.47 | NZ_CP033898_1_149884_148424 or NZ_CP033898_1_1668525_1667101 or NZ_CP033898_1_1733825_1732392 or NZ_CP033898_1_1740723_1742165 | -
3,4-Dihydroxyphenylacetaldehyde:NAD+ oxidoreductase | H2O + NAD + Protocatechuatealdehyde <=> 2 H+ + NADH + Homoprotocatechuate | cytosol | 1.2.1.29 | NZ_CP033898_1_149869_148412 or NZ_CP033898_1_1668525_1667101 or NZ_CP033898_1_1733882_1732407 or NZ_CP033898_1_1740702_1742135 | -
(S)-Methylmalonate semialdehyde:NAD+ oxidoreductase | H2O + NAD + 3-Oxo-2-methylpropanoate <=> 2 H+ + NADH + Methylmalonate | cytosol | 1.2.1.3, 1.1.1.70 | NZ_CP033898_1_149869_148412 or NZ_CP033898_1_1668525_1667101 or NZ_CP033898_1_1733882_1732407 or NZ_CP033898_1_1740714_1742144 | -
Imidazole acetaldehyde:NAD+ oxidoreductase | H2O + NAD + Imidazole acetaldehyde <=> 2 H+ + NADH + 4-Imidazoleacetate | cytosol | 1.2.1.3, 1.1.1.70 | NZ_CP033898_1_149869_148412 or NZ_CP033898_1_1668525_1667101 or NZ_CP033898_1_1733882_1732407 or NZ_CP033898_1_1740714_1742144 | -
3alpha,7alpha-Dihydroxy-5beta-cholestan-26-al:NAD+ oxidoreductase | H2O + NAD + 3alpha,7alpha-Dihydroxy-5beta-cholestan-26-al <=> 2 H+ + NADH + 3alpha,7alpha-Dihydroxy-5beta-cholestanate | cytosol | 1.2.1.3, 1.1.1.70 | NZ_CP033898_1_149869_148412 or NZ_CP033898_1_1668525_1667101 or NZ_CP033898_1_1733882_1732407 or NZ_CP033898_1_1740714_1742144 | -
3,4-Dihydroxymandelaldehyde:NAD+ oxidoreductase | H2O + NAD + 3,4-Dihydroxymandelaldehyde <=> 2 H+ + NADH + Dihydroxymandelic acid | cytosol | 1.2.1.5 | NZ_CP033898_1_149869_148412 or NZ_CP033898_1_1668525_1667101 or NZ_CP033898_1_1733882_1732407 or NZ_CP033898_1_1740714_1742144 | -
3-Methoxy-4-hydroxyphenylglycolaldehyde:NAD+ oxidoreductase | H2O + NAD + 3-Methoxy-4-hydroxyphenylglycolaldehyde <=> 2 H+ + NADH + Vanillylmandelic acid | cytosol | 1.2.1.5 | NZ_CP033898_1_149869_148412 or NZ_CP033898_1_1668525_1667101 or NZ_CP033898_1_1733882_1732407 or NZ_CP033898_1_1740714_1742144 | -
5-Hydroxyindoleacetaldehyde:NAD+ oxidoreductase | H2O + NAD + 5-Hydroxyindoleacetaldehyde <=> 2 H+ + NADH + 5-Hydroxyindoleacetate | cytosol | 1.2.1.3, 1.1.1.70 | NZ_CP033898_1_149869_148412 or NZ_CP033898_1_1668525_1667101 or NZ_CP033898_1_1733882_1732407 or NZ_CP033898_1_1740714_1742144 | -
N4-Acetylaminobutanal:NAD+ oxidoreductase | H2O + NAD + N4-Acetylaminobutanal <=> 2 H+ + NADH + 4-Acetamidobutanoate | cytosol | 1.2.1.3, 1.1.1.70 | NZ_CP033898_1_149869_148412 or NZ_CP033898_1_1668525_1667101 or NZ_CP033898_1_1733882_1732407 or NZ_CP033898_1_1740714_1742144 | -
Chloroacetaldehyde:NAD+ oxidoreductase | H2O + NAD + 2-Chloroethanal <=> 2 H+ + NADH + Chloroacetic acid | cytosol | 1.2.1.3, 1.1.1.70 | NZ_CP033898_1_149869_148412 or NZ_CP033898_1_1668525_1667101 or NZ_CP033898_1_1733882_1732407 or NZ_CP033898_1_1740714_1742144 | -
Aldehyde:NAD+ oxidoreductase | H2O + NAD + Perillaldehyde <=> 2 H+ + NADH + Perillic acid | cytosol | 1.2.1.3, 1.1.1.70 | NZ_CP033898_1_149869_148412 or NZ_CP033898_1_1668525_1667101 or NZ_CP033898_1_1733882_1732407 or NZ_CP033898_1_1740714_1742144 | -
FACOAL140(ISO) | ATP + CoA + fa1 => PPi + AMP + fa1coa | cytosol | 6.2.1.3 | NZ_CP033898_1_2130584_2132251 | -
FACOAL150(anteiso) | ATP + CoA + fa4 => PPi + AMP + fa4coa | cytosol | 6.2.1.3 | NZ_CP033898_1_2130584_2132251 | -
FACOAL150(ISO) | ATP + CoA + fa3 => PPi + AMP + fa3coa | cytosol | 6.2.1.3 | NZ_CP033898_1_2130584_2132251 | -
FACOAL160(ISO) | ATP + CoA + fa6 => PPi + AMP + fa6coa | cytosol | 6.2.1.3 | NZ_CP033898_1_2130584_2132251 | -
FACOAL170(anteiso) | ATP + CoA + fa12 => PPi + AMP + fa12coa | cytosol | 6.2.1.3 | NZ_CP033898_1_2130584_2132251 | -
FACOAL170(ISO) | ATP + CoA + fa11 => PPi + AMP + fa11coa | cytosol | 6.2.1.3 | NZ_CP033898_1_2130584_2132251 | -
acyl-coenzyme A ligase | ATP + CoA + Myristic acid => PPi + H+ + AMP + Myristoyl-CoA | cytosol | 6.2.1.3 | NZ_CP033898_1_2130584_2132251 | -
fatty-acid-CoA ligase (decanoate transport via vectoral Co-A coupling) | ATP [cytosol] + CoA [cytosol] + H+ [extracellular space] + Decanoate [extracellular space] => PPi [cytosol] + 2 H+ [cytosol] + AMP [cytosol] + Decanoyl-CoA [cytosol] | several | 6.2.1.3 | NZ_CP033898_1_2130584_2132251 | -
fatty-acid-CoA ligase (dodecanoate transport via vectoral Co-A coupling) | ATP [cytosol] + CoA [cytosol] + H+ [extracellular space] + ddca [extracellular space] => PPi [cytosol] + 2 H+ [cytosol] + AMP [cytosol] + Lauroyl-CoA [cytosol] | several | 6.2.1.3 | NZ_CP033898_1_2130584_2132251 | -
fatty-acid-CoA ligase (tetradecanoate transport via vectoral Co-A coupling) | ATP [cytosol] + CoA [cytosol] + H+ [extracellular space] + Myristic acid [extracellular space] => PPi [cytosol] + 2 H+ [cytosol] + AMP [cytosol] + Myristoyl-CoA [cytosol] | several | 6.2.1.3 | NZ_CP033898_1_2130584_2132251 | -
fatty-acid-CoA ligase (tetradecenoate transport via vectoral Co-A coupling) | ATP [cytosol] + CoA [cytosol] + H+ [extracellular space] + tetradecenoate [extracellular space] => PPi [cytosol] + H+ [cytosol] + AMP [cytosol] + Tetradecenoyl-CoA [cytosol] | several | 6.2.1.3 | NZ_CP033898_1_2130584_2132251 | -
fatty-acid-CoA ligase (hexadecanoate transport via vectoral Co-A coupling) | ATP [cytosol] + CoA [cytosol] + H+ [extracellular space] + Palmitate [extracellular space] => PPi [cytosol] + 2 H+ [cytosol] + AMP [cytosol] + Palmitoyl-CoA [cytosol] | several | 6.2.1.3 | NZ_CP033898_1_2130584_2132251 | -
fatty-acid-CoA ligase (hexadecenoate transport via vectoral Co-A coupling) | ATP [cytosol] + CoA [cytosol] + H+ [extracellular space] + hexadecenoate [extracellular space] => PPi [cytosol] + H+ [cytosol] + AMP [cytosol] + Hexadecenoyl-CoA [cytosol] | several | 6.2.1.3 | NZ_CP033898_1_2130584_2132251 | -
fatty-acid-CoA ligase (octadecanoate transport via vectoral Co-A coupling) | ATP [cytosol] + CoA [cytosol] + H+ [extracellular space] + ocdca [extracellular space] => PPi [cytosol] + 2 H+ [cytosol] + AMP [cytosol] + strcoa [cytosol] | several | 6.2.1.3 | NZ_CP033898_1_2130584_2132251 | -
fatty-acid-CoA ligase (octadecenoate transport via vectoral Co-A coupling) | ATP [cytosol] + CoA [cytosol] + H+ [extracellular space] + octadecenoate [extracellular space] => PPi [cytosol] + H+ [cytosol] + AMP [cytosol] + Octadecenoyl-CoA [cytosol] | several | 6.2.1.3 | NZ_CP033898_1_2130584_2132251 | -
fatty-acid-CoA ligase (hexanoate transport via vectoral Co-A coupling) | ATP [cytosol] + CoA [cytosol] + H+ [extracellular space] + Hexanoate [extracellular space] => PPi [cytosol] + 2 H+ [cytosol] + AMP [cytosol] + Hexanoyl-CoA [cytosol] | several | 6.2.1.3 | NZ_CP033898_1_2130584_2132251 | -
fatty-acid-CoA ligase (octanoate transport via vectoral Co-A coupling) | ATP [cytosol] + CoA [cytosol] + H+ [extracellular space] + octanoate [extracellular space] => PPi [cytosol] + 2 H+ [cytosol] + AMP [cytosol] + Octanoyl-CoA [cytosol] | several | 6.2.1.3 | NZ_CP033898_1_2130584_2132251 | -
fatty-acid--CoA ligase (octadecynoate) | ATP + CoA + octadecynoate => PPi + AMP + Octadecynoyl-CoA | cytosol | 6.2.1.3 | NZ_CP033898_1_2130584_2132251 | -
acyl-coenzyme A ligase | ATP + CoA + ocdca => PPi + H+ + AMP + strcoa | cytosol | 6.2.1.3 | NZ_CP033898_1_2130584_2132251 | -
acyl-coenzyme A ligase | ATP + CoA + ddca => PPi + H+ + AMP + Lauroyl-CoA | cytosol | 6.2.1.3 | NZ_CP033898_1_2130584_2132251 | -
fatty-acid--CoA ligase (decanoate), peroxisomal | ATP + CoA + Decanoate => PPi + H+ + AMP + Decanoyl-CoA | cytosol | 6.2.1.3 | NZ_CP033898_1_2130584_2132251 | -
1-octanal dehydrogenase (NAD+) | H2O + NAD + octanal <=> 2 H+ + NADH + octanoate | cytosol | 1.2.1.3, 1.1.1.70 | NZ_CP033898_1_149869_148412 or NZ_CP033898_1_1668525_1667101 or NZ_CP033898_1_1733882_1732407 or NZ_CP033898_1_1740714_1742144 | -
octanoyl-CoA ligase | ATP + CoA + octanoate => PPi + H+ + AMP + Octanoyl-CoA | cytosol | 6.2.1.3 | NZ_CP033898_1_2130584_2132251 | -
fatty aldehyde dehydrogenase | H2O + NAD + 1-Octanal <=> 2 H+ + NADH + octanoate | cytosol | 1.2.1.3, 1.1.1.70 | NZ_CP033898_1_149869_148412 or NZ_CP033898_1_1668525_1667101 or NZ_CP033898_1_1733882_1732407 or NZ_CP033898_1_1740714_1742144 | -
fatty-acid--CoA ligase (Iso-C16:1) | ATP + CoA + Fatty acid (Iso-C16:1) <=> PPi + H+ + AMP + Iso-C16:1 CoA | cytosol | 6.2.1.3 | NZ_CP033898_1_2130584_2132251 | -
fatty-acid--CoA ligase (anteiso-C17:1) | ATP + CoA + Fatty acid (Anteiso-C17:1) <=> PPi + H+ + AMP + Anteiso-C17:1 CoA | cytosol | 6.2.1.3 | NZ_CP033898_1_2130584_2132251 | -
fatty-acid--CoA ligase (Iso-C17:1) | ATP + CoA + Fatty acid (Iso-C17:1) <=> PPi + H+ + AMP + Iso-C17:1 CoA | cytosol | 6.2.1.3 | NZ_CP033898_1_2130584_2132251 | -
fatty-acid--CoA ligase (Iso-C14:0) | ATP + CoA + fa1 => PPi + AMP + Iso-C14:0 CoA | cytosol | 6.2.1.3 | NZ_CP033898_1_2130584_2132251 | -
fatty-acid--CoA ligase (anteiso-C15:0) | ATP + CoA + fa4 => PPi + AMP + Anteiso-C15:0 CoA | cytosol | 6.2.1.3 | NZ_CP033898_1_2130584_2132251 | -
fatty-acid--CoA ligase (Iso-C15:0) | ATP + CoA + fa3 => PPi + AMP + Iso-C15:0 CoA | cytosol | 6.2.1.3 | NZ_CP033898_1_2130584_2132251 | -
fatty-acid--CoA ligase (Iso-C16:0) | ATP + CoA + fa6 => PPi + AMP + Iso-C16:0 CoA | cytosol | 6.2.1.3 | NZ_CP033898_1_2130584_2132251 | -
fatty-acid--CoA ligase (Iso-C17:0) | ATP + CoA + fa11 => PPi + AMP + Iso-C17:0 CoA | cytosol | 6.2.1.3 | NZ_CP033898_1_2130584_2132251 | -
acyl coa transferase (c18:1(c9)) | ATP + CoA + Oleate => PPi + H+ + AMP + cis-octadec-9-enoyl-coa | cytosol | 6.2.1.3 | NZ_CP033898_1_2130584_2132251 | -
3-Butyn-1-al:NAD+ oxidoreductase | H2O + NAD + 3-Butyn-1-al <=> 2 H+ + NADH + 3-Butynoate | cytosol | 1.2.1.3, 1.1.1.70 | NZ_CP033898_1_149869_148412 or NZ_CP033898_1_1668525_1667101 or NZ_CP033898_1_1733882_1732407 or NZ_CP033898_1_1740714_1742144 | -

Genes: NZ_CP033898_1_149869_148412, NZ_CP033898_1_1668525_1667101, NZ_CP033898_1_1733882_1732407, NZ_CP033898_1_1740714_1742144, NZ_CP033898_1_2130584_2132251, NZ_CP033898_1_149884_148424, NZ_CP033898_1_1733825_1732392, NZ_CP033898_1_1740723_1742165, NZ_CP033898_1_1740702_1742135